Organism: Vibrio casei. Proteins placed by automatic annotation (unreviewed entries).

Member: 6-carboxytetrahydropterin synthase (EC 4.1.2.50). Genes: queD (CIK83_12165, A0A368LHI6)
  7,8-dihydroneopterin 3'-triphosphate + H2O = 6-carboxy-5,6,7,8-tetrahydropterin + triphosphate + acetaldehyde + 2 H(+) [RHEA:27966]
Member: 7-carboxy-7-deazaguanine synthase (EC 4.3.99.3). Genes: queE (CIK83_12170, A0A368LHR6)
  6-carboxy-5,6,7,8-tetrahydropterin + H(+) = 7-carboxy-7-carbaguanine + NH4(+) [RHEA:27974]
Member: 7-cyano-7-deazaguanine synthase (EC 6.3.4.20). Genes: queC (CIK83_05780, A0A368LN00)
  7-carboxy-7-carbaguanine + NH4(+) + 2 ATP = 7-cyano-7-carbaguanine + 2 AMP + 2 diphosphate + 2 H(+) [RHEA:27982]

Pathway: 7-cyano-7-deazaguanine biosynthesis (purine metabolism) in Vibrio casei.
